CHCHD6
Organism: Homo sapiens

Predicted complexes listed under this subunit:
1. SLC35B2, TRPM7, CHCHD6, XPR1 [hu.MAP3]